Lipoprotein biosynthesis (signal peptide cleavage) in Pseudoduganella lutea

Class: Protein modification. Proteins placed by automatic annotation (unreviewed entries).

Other members. Genes: lspA (EWM63_18805, A0A4P6L0I8)
